A KEGG organism pathway
Organism: Grus americana (Whooping crane) (Eukaryotes > Animals > Birds > other Neoaves)
Derived from the reference map by orthology, which does not show that the pathway is active here.
Only part of this genome's gene assignments is listed here.

## Reaction sequence 1
1. L-Glutamate => gamma-L-Glutamyl-L-cysteine. ATP + L-Glutamate + L-Cysteine <=> ADP + Orthophosphate + gamma-L-Glutamyl-L-cysteine (R00894, EC 6.3.2.2). Catalysed by glutamate---cysteine ligase catalytic subunit: GCLC (129204272); glutamate---cysteine ligase regulatory subunit: GCLM (129209086).
2. gamma-L-Glutamyl-L-cysteine => Glutathione. ATP + gamma-L-Glutamyl-L-cysteine + Glycine <=> ADP + Orthophosphate + Glutathione (R00497, EC 6.3.2.3). Catalysed by glutathione synthase: GSS (129214056).

## Further reactions
- gamma-L-Glutamyl-L-cysteine => L-Cysteine + 5-Oxoproline. gamma-L-Glutamyl-L-cysteine <=> 5-Oxoproline + L-Cysteine (R02743, EC 4.3.2.9). Catalysed by gamma-glutamylcyclotransferase: GGCT (129202289).
- 5-Oxoproline => L-Glutamate. ATP + 5-Oxoproline + 2 H2O <=> ADP + Orthophosphate + L-Glutamate (R00251, EC 3.5.2.9). Catalysed by 5-oxoprolinase (ATP-hydrolysing): OPLAH (129203703).
- NADPH + Glutathione disulfide => NADP+ + Glutathione. 2 Glutathione + NADP+ <=> Glutathione disulfide + NADPH + H+ (R00115, EC 1.8.1.7). Catalysed by glutathione reductase (NADPH): GSR (129206400).
- Glutathione => Glutathione disulfide. Hydrogen peroxide + 2 Glutathione <=> Glutathione disulfide + 2 H2O (R00274, EC 1.11.1.9). Catalysed by glutathione peroxidase: GPX8 (129199411), GPX7 (129209490), GPX1 (129211207), GPX3 (129212648).
- Glutathione => Cys-Gly + L-Glutamate. Glutathione + H2O <=> Cys-Gly + L-Glutamate (R00494, EC 3.4.19.13). Catalysed by gamma-glutamyltranspeptidase / glutathione hydrolase: GGT7 (129214208); gamma-glutamyltranspeptidase / glutathione hydrolase / leukotriene-C4 hydrolase: GGT5 (129213765), GGT1 (129213888).
- Cys-Gly => Glycine + L-Cysteine. Cys-Gly + H2O <=> L-Cysteine + Glycine (R00899, EC 3.4.11.2). Catalysed by aminopeptidase N: ANPEP (129210564).
- Glutathione + L-Amino acid => (5-L-Glutamyl)-L-amino acid + Cys-Gly. Glutathione + L-Amino acid <=> Cys-Gly + (5-L-Glutamyl)-L-amino acid (R01262, EC 2.3.2.2). Catalysed by gamma-glutamyltranspeptidase / glutathione hydrolase: GGT7; gamma-glutamyltranspeptidase / glutathione hydrolase / leukotriene-C4 hydrolase: GGT5, GGT1.
- (5-L-Glutamyl)-L-amino acid <=> 5-Oxoproline + L-Amino acid (R03749, EC 4.3.2.9). Catalysed by gamma-glutamylcyclotransferase: GGCT.
- Glutathione => Glutathione disulfide. Insulin + 2 Glutathione <=> Reduced insulin + Glutathione disulfide (R02824, EC 1.8.4.2). Catalysed by protein-disulfide reductase (glutathione): TXNDC12 (129209159).
- RX + Glutathione => R-S-Glutathione. RX + Glutathione <=> Halide + R-S-Glutathione (R03522, EC 2.5.1.18). Catalysed by prostaglandin-H2 D-isomerase / glutathione transferase: HPGDS (129206408); glutathione S-transferase kappa 1: GSTK1 (129197836); glutathione transferase: LANCL1 (129208071).
- R-S-Glutathione => R-S-Cysteinylglycine + L-Glutamate. R-S-Glutathione + H2O <=> R-S-Cysteinylglycine + L-Glutamate (R03916, EC 2.3.2.2). Catalysed by gamma-glutamyltranspeptidase / glutathione hydrolase: GGT7; gamma-glutamyltranspeptidase / glutathione hydrolase / leukotriene-C4 hydrolase: GGT5, GGT1.
- R-S-Cysteinylglycine => S-Substituted L-cysteine + Glycine. R-S-Cysteinylglycine + H2O <=> S-Substituted L-cysteine + Glycine (R04951, EC 3.4.11.2). Catalysed by aminopeptidase N: ANPEP.
- S-Substituted L-cysteine + Acetyl-CoA => S-Substituted N-acetyl-L-cysteine. Acetyl-CoA + S-Substituted L-cysteine <=> CoA + S-Substituted N-acetyl-L-cysteine (R04950, EC 2.3.1.80). Catalysed by N-acetyltransferase 8: 129206177.
- Glutathione => Glutathione disulfide. Protein dithiol + Glutathione disulfide <=> Protein disulfide + 2 Glutathione (R03915, EC 1.8.4.2). Catalysed by protein-disulfide reductase (glutathione): TXNDC12.
- Glutathione <=> Cys-Gly + 5-Oxoproline (R11861, EC 4.3.2.7). Catalysed by glutathione-specific gamma-glutamylcyclotransferase: CHAC2 (129204435), CHAC1 (129207679).
- Glutathione => Glutathione disulfide. 2 Glutathione + ROOH <=> Glutathione disulfide + H2O + ROH (R12578, EC 1.11.1.27). Catalysed by peroxiredoxin 6: PRDX6 (129209499).
- Spermidine => Spermine. S-Adenosylmethioninamine + Spermidine <=> 5'-Methylthioadenosine + Spermine (R02869, EC 2.5.1.22). Catalysed by spermine synthase: SMS (129212164).
- Tryparedoxin => Tryparedoxin disulfide. 2'-Deoxyribonucleoside diphosphate + Tryparedoxin disulfide + H2O <=> Ribonucleoside diphosphate + Tryparedoxin (R08363, EC 1.17.4.1). Catalysed by ribonucleoside-diphosphate reductase subunit M1: RRM1 (129201916); ribonucleoside-diphosphate reductase subunit M2: RRM2B (129203190), RRM2 (129205326).
- Trypanothione => Trypanothione disulfide. 2'-Deoxyribonucleoside diphosphate + Trypanothione disulfide + H2O <=> Ribonucleoside diphosphate + Trypanothione (R08364, EC 1.17.4.1). Catalysed by ribonucleoside-diphosphate reductase subunit M1: RRM1; ribonucleoside-diphosphate reductase subunit M2: RRM2B, RRM2.
- NADP+ => NADPH. Isocitrate + NADP+ <=> 2-Oxoglutarate + CO2 + NADPH + H+ (R00267, EC 1.1.1.42). Catalysed by isocitrate dehydrogenase: IDH1 (129208306), IDH2 (129210566).
- NADP+ => NADPH. 6-Phospho-D-gluconate + NADP+ <=> D-Ribulose 5-phosphate + CO2 + NADPH + H+ (R01528, EC 1.1.1.44). Catalysed by 6-phosphogluconate dehydrogenase: PGD (129215726).
- L-Ornithine => Putrescine. L-Ornithine <=> Putrescine + CO2 (R00670, EC 4.1.1.17). Catalysed by ornithine decarboxylase: ODC1 (129204863).

Name of this pathway: Glutathione metabolism - Grus americana (Whooping crane)
KEGG pathway game00480
Class: Metabolism > Metabolism of other amino acids

## Modules complete in this genome
- Glutathione biosynthesis, glutamate => glutathione (M00118)
